Disease: cannabis dependence
Species: Mus musculus
Database: Rat Genome Database disease ontology annotations
Description: A drug dependence that involves the continued use of cannabis despite problems related to use of the substance.
Identifier: DOID:1849
Synonyms: marijuana dependence
Parent terms: is a hallucinogen dependence
Child terms with annotated genes: Cannabinoid Hyperemesis Syndrome (1)
Evidence codes: ISO sequence orthology

Genes annotated directly (6):
- Abcb1a (ATP-binding cassette, sub-family B member 1A): susceptibility, ISO PMID:19625010
- Ache (acetylcholinesterase): ISO PMID:31129131 | susceptibility, ISO PMID:31129131
- Chrm5 (cholinergic receptor, muscarinic 5): susceptibility, ISO PMID:17608938
- Comt (catechol-O-methyltransferase): ISO PMID:24902721
- Hcrt (hypocretin): ISO PMID:22846875
- Nrg1 (neuregulin 1): susceptibility, ISO PMID:22520967

Further genes annotated to more specific terms (1):
- Trpv1 (transient receptor potential cation channel, subfamily V, member 1)
